Glycogen biosynthesis in Golovinomyces cichoracearum

Class: Glycan biosynthesis. Proteins placed by automatic annotation (unreviewed entries).

Member: glycogen(starch) synthase (EC 2.4.1.11). Genes: GcM3_000010 (A0A420JBH3)
  [(1->4)-alpha-D-glucosyl](n) + UDP-alpha-D-glucose = [(1->4)-alpha-D-glucosyl](n+1) + UDP + H(+) [RHEA:18549]
Member: H(+)-transporting two-sector ATPase (EC 7.1.2.2). Genes: GcM3_196034 (A0A420HFS3)
  ATP + H2O + 4 H(+)(in) = ADP + phosphate + 5 H(+)(out) [RHEA:57720]
